L-arginine biosynthesis in Pseudohaliea rubra DSM 19751

Class: Amino-acid biosynthesis. Proteins placed by automatic annotation (unreviewed entries).

Sub-pathway: N(2)-acetyl-L-ornithine from L-glutamate
Step 1 of 4: amino-acid N-acetyltransferase (EC 2.3.1.1). Genes: argA (HRUBRA_00563, A0A095VTW0)
  L-glutamate + acetyl-CoA = N-acetyl-L-glutamate + CoA + H(+) [RHEA:24292]
Step 1 of 4: amino-acid N-acetyltransferase (EC 2.3.1.1); glutamate N-acetyltransferase (EC 2.3.1.35). Genes: argJ (HRUBRA_00082, A0A095VVD0)
  L-glutamate + acetyl-CoA = N-acetyl-L-glutamate + CoA + H(+) [RHEA:24292]
  N(2)-acetyl-L-ornithine + L-glutamate = N-acetyl-L-glutamate + L-ornithine [RHEA:15349]
Step 2 of 4: acetylglutamate kinase (EC 2.7.2.8). Genes: argB (HRUBRA_01210, A0A095XWX6)
  N-acetyl-L-glutamate + ATP = N-acetyl-L-glutamyl 5-phosphate + ADP [RHEA:14629]
Step 3 of 4: N-acetyl-gamma-glutamyl-phosphate reductase (EC 1.2.1.38). Genes: argC (HRUBRA_00897, A0A095VU26)
  N-acetyl-L-glutamate 5-semialdehyde + phosphate + NADP(+) = N-acetyl-L-glutamyl 5-phosphate + NADPH + H(+) [RHEA:21588]
Step 4 of 4: acetylornithine transaminase (EC 2.6.1.11). Genes: argD (HRUBRA_01034, A0A095VTC3)
  N(2)-acetyl-L-ornithine + 2-oxoglutarate = N-acetyl-L-glutamate 5-semialdehyde + L-glutamate [RHEA:18049]

Sub-pathway: carbamoyl phosphate from bicarbonate
Step 1 of 1: carbamoyl-phosphate synthase (glutamine-hydrolyzing) (EC 6.3.5.5). Genes: carA (HRUBRA_02661, A0A095VNL1)
  hydrogencarbonate + L-glutamine + 2 ATP + H2O = carbamoyl phosphate + L-glutamate + 2 ADP + phosphate + 2 H(+) [RHEA:18633]
  L-glutamine + H2O = L-glutamate + NH4(+) [RHEA:15889]
Step 1 of 1: carbamoyl-phosphate synthase (glutamine-hydrolyzing) (EC 6.3.5.5); carbamoyl-phosphate synthase (ammonia) (EC 6.3.4.16). Genes: carB (HRUBRA_02662, A0A095WVL1)
  hydrogencarbonate + L-glutamine + 2 ATP + H2O = carbamoyl phosphate + L-glutamate + 2 ADP + phosphate + 2 H(+) [RHEA:18633]
  hydrogencarbonate + NH4(+) + 2 ATP = carbamoyl phosphate + 2 ADP + phosphate + 2 H(+) [RHEA:18029]

Sub-pathway: L-arginine from L-ornithine and carbamoyl phosphate
Step 2 of 3: argininosuccinate synthase (EC 6.3.4.5). Genes: argG (HRUBRA_02702, A0A095WVQ0)
  L-citrulline + L-aspartate + ATP = 2-(N(omega)-L-arginino)succinate + AMP + diphosphate + H(+) [RHEA:10932]
Step 3 of 3: argininosuccinate lyase (EC 4.3.2.1). Genes: argH (HRUBRA_01356, A0A095VRL5)
  2-(N(omega)-L-arginino)succinate = fumarate + L-arginine [RHEA:24020]
